Organism: Petunia axillaris
Source: MapMan bin assignment (PLAZA 5.0)

Genes assigned to this bin (1):
- Peaxi162Scf00166g00526

MapMan bin: Protein biosynthesis > ribosome biogenesis > large ribosomal subunit (LSU) > LSU processome > pre-60S ribosomal subunit nuclear assembly > PES-BOP1-WDR12 (PeBoW) complex > component WDR12
Identifier: 17.1.2.2.1.10.3
Parent bin: Protein biosynthesis > ribosome biogenesis > large ribosomal subunit (LSU) > LSU processome > pre-60S ribosomal subunit nuclear assembly > PES-BOP1-WDR12 (PeBoW) complex
